Organism: Streptomyces liliifuscus. Proteins placed by automatic annotation (unreviewed entries).

Sub-pathway: UDP from UMP (UMPK route)
Step 1 of 1: UMP kinase (EC 2.7.4.22). Genes: pyrH (JEQ17_14305, A0A7T7KVX2)
  UMP + ATP = UDP + ADP [RHEA:24400]

Sub-pathway: CTP from UDP
Step 2 of 2: CTP synthase (glutamine hydrolyzing) (EC 6.3.4.2). Genes: pyrG (JEQ17_36175, A0A7T7RHS0)
  UTP + L-glutamine + ATP + H2O = CTP + L-glutamate + ADP + phosphate + 2 H(+) [RHEA:26426]
  L-glutamine + H2O = L-glutamate + NH4(+) [RHEA:15889]
  UTP + NH4(+) + ATP = CTP + ADP + phosphate + 2 H(+) [RHEA:16597]

Pathway: CTP biosynthesis via de novo pathway (pyrimidine metabolism) in Streptomyces liliifuscus.
